# Purine metabolism - Edwardsiella hoshinae
KEGG pathway eho00230
Organism: Edwardsiella hoshinae (Prokaryotes > Bacteria > Enterobacteria > Edwardsiella)
Genes are placed on KEGG's reference pathway by orthology. The organism may not use every step.
Only part of this genome's gene assignments is listed here.
Class: Metabolism > Nucleotide metabolism

## De novo purine biosynthesis, PRPP + glutamine => IMP (module M00048, complete in this genome)
1) 5-Phospho-alpha-D-ribose 1-diphosphate + L-Glutamine => 5-Phosphoribosylamine. 5-Phosphoribosylamine + Diphosphate + L-Glutamate <=> L-Glutamine + 5-Phospho-alpha-D-ribose 1-diphosphate + H2O (R01072, EC 2.4.2.14). Catalysed by amidophosphoribosyltransferase: A9798_05150.
2) 5-Phosphoribosylamine => 5'-Phosphoribosylglycinamide. ATP + 5-Phosphoribosylamine + Glycine <=> ADP + Orthophosphate + 5'-Phosphoribosylglycinamide (R04144, EC 6.3.4.13). Catalysed by phosphoribosylamine---glycine ligase: A9798_15865.
3) 5'-Phosphoribosylglycinamide => 5'-Phosphoribosyl-N-formylglycinamide. 10-Formyltetrahydrofolate + 5'-Phosphoribosylglycinamide <=> Tetrahydrofolate + 5'-Phosphoribosyl-N-formylglycinamide (R04325, EC 2.1.2.2). Catalysed by phosphoribosylglycinamide formyltransferase 1: A9798_11310. Alternatively: Formate + ATP + 5'-Phosphoribosylglycinamide <=> ADP + Orthophosphate + 5'-Phosphoribosyl-N-formylglycinamide (R06974, EC 6.3.1.21). Catalysed by phosphoribosylglycinamide formyltransferase 2: A9798_08645.
4) 5'-Phosphoribosyl-N-formylglycinamide => 2-(Formamido)-N1-(5'-phosphoribosyl)acetamidine. ATP + 5'-Phosphoribosyl-N-formylglycinamide + L-Glutamine + H2O <=> ADP + Orthophosphate + 2-(Formamido)-N1-(5'-phosphoribosyl)acetamidine + L-Glutamate (R04463, EC 6.3.5.3). Catalysed by phosphoribosylformylglycinamidine synthase: A9798_12690.
5) 2-(Formamido)-N1-(5'-phosphoribosyl)acetamidine => Aminoimidazole ribotide. ATP + 2-(Formamido)-N1-(5'-phosphoribosyl)acetamidine <=> ADP + Orthophosphate + Aminoimidazole ribotide (R04208, EC 6.3.3.1). Catalysed by phosphoribosylformylglycinamidine cyclo-ligase: A9798_11305.
6) Aminoimidazole ribotide => 5-Carboxyamino-1-(5-phospho-D-ribosyl)imidazole. ATP + Aminoimidazole ribotide + HCO3- <=> ADP + Orthophosphate + 5-Carboxyamino-1-(5-phospho-D-ribosyl)imidazole (R07404, EC 6.3.4.18). Catalysed by 5-(carboxyamino)imidazole ribonucleotide synthase: A9798_03695.
7) 5-Carboxyamino-1-(5-phospho-D-ribosyl)imidazole <=> 1-(5-Phospho-D-ribosyl)-5-amino-4-imidazolecarboxylate (R07405, EC 5.4.99.18). Catalysed by 5-(carboxyamino)imidazole ribonucleotide mutase: A9798_03700.
8) 1-(5-Phospho-D-ribosyl)-5-amino-4-imidazolecarboxylate <=> 1-(5'-Phosphoribosyl)-5-amino-4-(N-succinocarboxamide)-imidazole. ATP + 1-(5-Phospho-D-ribosyl)-5-amino-4-imidazolecarboxylate + L-Aspartate <=> ADP + Orthophosphate + 1-(5'-Phosphoribosyl)-5-amino-4-(N-succinocarboxamide)-imidazole (R04591, EC 6.3.2.6). Catalysed by phosphoribosylaminoimidazole-succinocarboxamide synthase: A9798_11245.
9) 1-(5'-Phosphoribosyl)-5-amino-4-(N-succinocarboxamide)-imidazole <=> 1-(5'-Phosphoribosyl)-5-amino-4-imidazolecarboxamide. 1-(5'-Phosphoribosyl)-5-amino-4-(N-succinocarboxamide)-imidazole <=> Fumarate + 1-(5'-Phosphoribosyl)-5-amino-4-imidazolecarboxamide (R04559, EC 4.3.2.2). Catalysed by adenylosuccinate lyase: A9798_06670.
10) 1-(5'-Phosphoribosyl)-5-amino-4-imidazolecarboxamide => 1-(5'-Phosphoribosyl)-5-formamido-4-imidazolecarboxamide. 10-Formyltetrahydrofolate + 1-(5'-Phosphoribosyl)-5-amino-4-imidazolecarboxamide <=> Tetrahydrofolate + 1-(5'-Phosphoribosyl)-5-formamido-4-imidazolecarboxamide (R04560, EC 2.1.2.3). Catalysed by phosphoribosylaminoimidazolecarboxamide formyltransferase / IMP cyclohydrolase: A9798_15860.
11) 1-(5'-Phosphoribosyl)-5-formamido-4-imidazolecarboxamide <=> IMP. IMP + H2O <=> 1-(5'-Phosphoribosyl)-5-formamido-4-imidazolecarboxamide (R01127, EC 3.5.4.10). Catalysed by phosphoribosylaminoimidazolecarboxamide formyltransferase / IMP cyclohydrolase: A9798_15860.

## Guanine ribonucleotide biosynthesis, IMP => GDP,GTP (module M00050, complete in this genome)
1) IMP => Xanthosine 5'-phosphate. IMP + NAD+ + H2O <=> Xanthosine 5'-phosphate + NADH + H+ (R01130, EC 1.1.1.205). Catalysed by IMP dehydrogenase: A9798_03305.
2) Xanthosine 5'-phosphate => GMP. ATP + Xanthosine 5'-phosphate + Ammonia <=> AMP + Diphosphate + GMP (R01230, EC 6.3.5.2). Catalysed by GMP synthase (glutamine-hydrolysing): A9798_03310. Alternatively: ATP + Xanthosine 5'-phosphate + L-Glutamine + H2O <=> AMP + Diphosphate + GMP + L-Glutamate (R01231, EC 6.3.5.2). Catalysed by GMP synthase (glutamine-hydrolysing): A9798_03310.
3) GMP <=> GDP. ATP + GMP <=> ADP + GDP (R00332, EC 2.7.4.8). Catalysed by guanylate kinase: A9798_00160.
4) GDP <=> GTP. ATP + GDP <=> ADP + GTP (R00330, EC 2.7.4.6). Catalysed by nucleoside-diphosphate kinase: A9798_03210.

## Adenine ribonucleotide biosynthesis, IMP => ADP,ATP (module M00049, complete in this genome)
1) IMP => N6-(1,2-Dicarboxyethyl)-AMP. GTP + IMP + L-Aspartate <=> GDP + Orthophosphate + N6-(1,2-Dicarboxyethyl)-AMP (R01135, EC 6.3.4.4). Catalysed by adenylosuccinate synthase: A9798_14890.
2) N6-(1,2-Dicarboxyethyl)-AMP => AMP. N6-(1,2-Dicarboxyethyl)-AMP <=> Fumarate + AMP (R01083, EC 4.3.2.2). Catalysed by adenylosuccinate lyase: A9798_06670.
3) AMP <=> ADP. ATP + AMP <=> 2 ADP (R00127, EC 2.7.4.3). Catalysed by adenylate kinase: A9798_11690.
4) ADP <=> ATP. ATP + NDP <=> ADP + Nucleoside triphosphate (R00331, EC 2.7.4.6). Catalysed by nucleoside-diphosphate kinase: A9798_03210.

## Deoxyribonucleotide biosynthesis, ADP/GDP/CDP/UDP => dATP/dGTP/dCTP/dUTP (module M00053, complete in this genome)
1) ADP => dADP. dADP + Thioredoxin disulfide + H2O <=> Thioredoxin + ADP (R02017, EC 1.17.4.1). Catalysed by ribonucleoside-diphosphate reductase alpha chain: A9798_05480; ribonucleoside-diphosphate reductase beta chain: A9798_05475.
2) dADP <=> dATP. ATP + dADP <=> ADP + dATP (R01137, EC 2.7.4.6). Catalysed by nucleoside-diphosphate kinase: A9798_03210.
3) New starting compound: GDP => dGDP. dGDP + Thioredoxin disulfide + H2O <=> GDP + Thioredoxin (R02019, EC 1.17.4.1). Catalysed by ribonucleoside-diphosphate reductase alpha chain: A9798_05480; ribonucleoside-diphosphate reductase beta chain: A9798_05475.
4) dGDP <=> dGTP. ATP + dGDP <=> ADP + dGTP (R01857, EC 2.7.4.6). Catalysed by nucleoside-diphosphate kinase: A9798_03210.
5) New starting compound: CDP => dCDP. dCDP + Thioredoxin disulfide + H2O <=> Thioredoxin + CDP (R02024, EC 1.17.4.1). Catalysed by ribonucleoside-diphosphate reductase alpha chain: A9798_05480; ribonucleoside-diphosphate reductase beta chain: A9798_05475.
6) dCDP => dCTP. ATP + dCDP <=> ADP + dCTP (R02326, EC 2.7.4.6). Catalysed by nucleoside-diphosphate kinase: A9798_03210.
7) New starting compound: UDP => dUDP. dUDP + Thioredoxin disulfide + H2O <=> Thioredoxin + UDP (R02018, EC 1.17.4.1). Catalysed by ribonucleoside-diphosphate reductase alpha chain: A9798_05480; ribonucleoside-diphosphate reductase beta chain: A9798_05475.
8) dUDP => dUTP. ATP + dUDP <=> ADP + dUTP (R02331, EC 2.7.4.6). Catalysed by nucleoside-diphosphate kinase: A9798_03210.

## Adenine ribonucleotide degradation, AMP => Urate (module M00958, partly present)
1) AMP => IMP. Reaction R00181.
2) IMP => Inosine. IMP + H2O <=> Inosine + Orthophosphate (R01126, EC 3.1.3.5). Catalysed by 5'-nucleotidase: A9798_04185; 5'/3'-nucleotidase: A9798_02820; 5'-nucleotidase / UDP-sugar diphosphatase: ushA (A9798_11655).
3) From the substrate of step 1: AMP => Adenosine. AMP + H2O <=> Adenosine + Orthophosphate (R00183, EC 3.1.3.5). Catalysed by 5'-nucleotidase: A9798_04185; 5'/3'-nucleotidase: A9798_02820; 5'-nucleotidase / UDP-sugar diphosphatase: ushA.
4) Adenosine => Inosine. Adenosine + H2O <=> Inosine + Ammonia (R01560, EC 3.5.4.4). Catalysed by adenosine deaminase: A9798_08150; purine-nucleoside/S-methyl-5'-thioadenosine phosphorylase / adenosine deaminase: A9798_03060.
5) Inosine <=> Hypoxanthine. Inosine + Orthophosphate <=> Hypoxanthine + alpha-D-Ribose 1-phosphate (R01863, EC 2.4.2.1). Catalysed by purine-nucleoside phosphorylase: A9798_14055; purine-nucleoside/S-methyl-5'-thioadenosine phosphorylase / adenosine deaminase: A9798_03060; purine/pyrimidine-nucleoside phosphorylase: A9798_11495.
6) Hypoxanthine => Xanthine. Hypoxanthine + NAD+ + H2O <=> Xanthine + NADH + H+ (R01768, EC 1.17.1.4). Catalysed by xanthine dehydrogenase molybdenum-binding subunit: A9798_13535; xanthine dehydrogenase FAD-binding subunit: A9798_13540.
7) Xanthine => Urate. Xanthine + NAD+ + H2O <=> Urate + NADH + H+ (R02103, EC 1.17.1.4). Catalysed by xanthine dehydrogenase molybdenum-binding subunit: A9798_13535; xanthine dehydrogenase FAD-binding subunit: A9798_13540.

## Guanine ribonucleotide degradation, GMP => Urate (module M00959, partly present)
1) GMP => Guanosine. GMP + H2O <=> Guanosine + Orthophosphate (R01227, EC 3.1.3.5). Catalysed by 5'-nucleotidase: A9798_04185; 5'/3'-nucleotidase: A9798_02820; 5'-nucleotidase / UDP-sugar diphosphatase: ushA.
2) Guanosine <=> Guanine. Guanosine + Orthophosphate <=> Guanine + alpha-D-Ribose 1-phosphate (R02147, EC 2.4.2.1). Catalysed by purine-nucleoside phosphorylase: A9798_14055; purine-nucleoside/S-methyl-5'-thioadenosine phosphorylase / adenosine deaminase: A9798_03060; purine/pyrimidine-nucleoside phosphorylase: A9798_11495.
3) Guanine => Xanthine. Guanine + H2O <=> Xanthine + Ammonia (R01676, EC 3.5.4.3). Catalysed by guanine deaminase: A9798_01630.
4) Xanthine => Urate. Reaction R02103 (A9798_13535, A9798_13540), as in step 7 of module M00958.

## Further reactions
5-Hydroxyisourate => 5-Hydroxy-2-oxo-4-ureido-2,5-dihydro-1H-imidazole-5-carboxylate. 5-Hydroxyisourate + H2O <=> 5-Hydroxy-2-oxo-4-ureido-2,5-dihydro-1H-imidazole-5-carboxylate (R06601, EC 3.5.2.17). Catalysed by 5-hydroxyisourate hydrolase: A9798_11550.
D-Ribose 5-phosphate => 5-Phospho-alpha-D-ribose 1-diphosphate. ATP + D-Ribose 5-phosphate <=> AMP + 5-Phospho-alpha-D-ribose 1-diphosphate (R01049, EC 2.7.6.1). Catalysed by ribose-phosphate pyrophosphokinase: A9798_09985.
1-(5'-Phosphoribosyl)-5-amino-4-imidazolecarboxamide <=> 5-Amino-4-imidazolecarboxyamide. 1-(5'-Phosphoribosyl)-5-amino-4-imidazolecarboxamide + Diphosphate <=> 5-Amino-4-imidazolecarboxyamide + 5-Phospho-alpha-D-ribose 1-diphosphate (R04378, EC 2.4.2.7). Catalysed by adenine phosphoribosyltransferase: A9798_11715.
AMP => Adenine. AMP + H2O <=> Adenine + D-Ribose 5-phosphate (R00182, EC 3.2.2.4). Catalysed by AMP nucleosidase: A9798_08815; pyrimidine/purine-5'-nucleotide nucleosidase: A9798_12915.
Adenine => Hypoxanthine. Adenine + H2O <=> Hypoxanthine + Ammonia (R01244, EC 3.5.4.2). Catalysed by adenine deaminase: A9798_16970.
Hypoxanthine => IMP. IMP + Diphosphate <=> Hypoxanthine + 5-Phospho-alpha-D-ribose 1-diphosphate (R01132, EC 2.4.2.8). Catalysed by hypoxanthine phosphoribosyltransferase: A9798_13180.
Adenine <=> Deoxyadenosine. Deoxyadenosine + Orthophosphate <=> Adenine + 2-Deoxy-D-ribose 1-phosphate (R02557, EC 2.4.2.1). Catalysed by purine-nucleoside phosphorylase: A9798_14055.
dAMP <=> dADP. ATP + dAMP <=> ADP + dADP (R01547, EC 2.7.4.3). Catalysed by adenylate kinase: A9798_11690.
dAMP <=> Deoxyadenosine. dAMP + H2O <=> Deoxyadenosine + Orthophosphate (R02088, EC 3.1.3.5, 3.1.3.89). Catalysed by 5'-nucleotidase: A9798_04185; 5'/3'-nucleotidase: A9798_02820; 5'-deoxynucleotidase: A9798_05230; 5'-nucleotidase / UDP-sugar diphosphatase: ushA.
Deoxyadenosine => Deoxyinosine. Deoxyadenosine + H2O <=> Deoxyinosine + Ammonia (R02556, EC 3.5.4.4). Catalysed by adenosine deaminase: A9798_08150.
Deoxyinosine <=> Hypoxanthine. Deoxyinosine + Orthophosphate <=> Hypoxanthine + 2-Deoxy-D-ribose 1-phosphate (R02748, EC 2.4.2.1). Catalysed by purine-nucleoside phosphorylase: A9798_14055.
AMP <=> Adenine. AMP + Diphosphate <=> Adenine + 5-Phospho-alpha-D-ribose 1-diphosphate (R00190, EC 2.4.2.7). Catalysed by adenine phosphoribosyltransferase: A9798_11715.
Inosine <=> IMP. ATP + Inosine <=> ADP + IMP (R01131, EC 2.7.1.73). Catalysed by inosine kinase: A9798_11680.
Adenosine <=> Adenine. Adenosine + Orthophosphate <=> Adenine + alpha-D-Ribose 1-phosphate (R01561, EC 2.4.2.1). Catalysed by purine-nucleoside phosphorylase: A9798_14055; purine-nucleoside/S-methyl-5'-thioadenosine phosphorylase / adenosine deaminase: A9798_03060; purine/pyrimidine-nucleoside phosphorylase: A9798_11495.
Xanthine => Xanthosine 5'-phosphate. Xanthosine 5'-phosphate + Diphosphate <=> Xanthine + 5-Phospho-alpha-D-ribose 1-diphosphate (R02142, EC 2.4.2.22, 2.4.2.8). Catalysed by hypoxanthine phosphoribosyltransferase: A9798_13180; xanthine phosphoribosyltransferase: A9798_12590.
Xanthosine 5'-phosphate => Xanthosine. Xanthosine 5'-phosphate + H2O <=> Xanthosine + Orthophosphate (R02719, EC 3.1.3.5). Catalysed by 5'-nucleotidase: A9798_04185; 5'/3'-nucleotidase: A9798_02820; 5'-nucleotidase / UDP-sugar diphosphatase: ushA.
Xanthosine <=> Xanthine. Xanthosine + Orthophosphate <=> Xanthine + alpha-D-Ribose 1-phosphate (R02297, EC 2.4.2.1). Catalysed by purine-nucleoside phosphorylase: A9798_14055; purine/pyrimidine-nucleoside phosphorylase: A9798_11495.
Oxalureate => Oxamate + Carbamoyl phosphate. Carbamoyl phosphate + Oxamate <=> Orthophosphate + Oxalureate (R02937, EC 2.1.3.5). Catalysed by oxamate carbamoyltransferase subunit AllF: A9798_07270, A9798_12540; oxamate carbamoyltransferase subunit AllG: A9798_12535; oxamate carbamoyltransferase subunit AllH: A9798_12530.
Carbamoyl phosphate => HCO3- + Ammonia. ATP + Ammonia + HCO3- <=> ADP + Carbamoyl phosphate + H2O (R00150, EC 2.7.2.2). Catalysed by carbamate kinase: A9798_01585, A9798_07260, A9798_12550.
P1,P4-Bis(5'-adenosyl)tetraphosphate => ADP. P1,P4-Bis(5'-adenosyl)tetraphosphate + H2O <=> 2 ADP (R00125, EC 3.6.1.41). Catalysed by bis(5'-nucleosyl)-tetraphosphatase (symmetrical): A9798_13500.
ATP => AMP. ATP + H2O <=> AMP + Diphosphate (R00087, EC 3.6.1.9). Catalysed by nucleoside triphosphate diphosphatase: A9798_03630.
ATP => 3',5'-Cyclic AMP. ATP <=> 3',5'-Cyclic AMP + Diphosphate (R00089, EC 4.6.1.1). Catalysed by adenylate cyclase, class 1: A9798_16225.
3',5'-Cyclic AMP => AMP. 3',5'-Cyclic AMP + H2O <=> AMP (R00191, EC 3.1.4.17, 3.1.4.53). Catalysed by 3',5'-cyclic-nucleotide phosphodiesterase: A9798_04330; 3',5'-cyclic-AMP phosphodiesterase: A9798_15805.
ATP => dATP. ATP + Formate <=> dATP + CO2 + H2O (R11634, EC 1.1.98.6). Catalysed by ribonucleoside-triphosphate reductase (formate): A9798_14565.
GMP => IMP. IMP + Ammonia + NADP+ <=> GMP + NADPH + H+ (R01134, EC 1.7.1.7). Catalysed by GMP reductase: A9798_13265.
GMP <=> Guanosine. ATP + Guanosine <=> ADP + GMP (R01228, EC 2.7.1.73). Catalysed by inosine kinase: A9798_11680.
Guanine => GMP. GMP + Diphosphate <=> Guanine + 5-Phospho-alpha-D-ribose 1-diphosphate (R01229, EC 2.4.2.22, 2.4.2.8). Catalysed by hypoxanthine phosphoribosyltransferase: A9798_13180; xanthine phosphoribosyltransferase: A9798_12590.
dGTP => dGMP. dGTP + H2O <=> dGMP + Diphosphate (R01855, EC 3.6.1.-). Catalysed by XTP/dITP diphosphohydrolase: A9798_15265.
dGMP <=> Deoxyguanosine. dGMP + H2O <=> Deoxyguanosine + Orthophosphate (R01968, EC 3.1.3.5, 3.1.3.89). Catalysed by 5'-nucleotidase: A9798_04185; 5'/3'-nucleotidase: A9798_02820; 5'-deoxynucleotidase: A9798_05230; 5'-nucleotidase / UDP-sugar diphosphatase: ushA.
dGMP <=> dGDP. ATP + dGMP <=> ADP + dGDP (R02090, EC 2.7.4.8). Catalysed by guanylate kinase: A9798_00160.
N6-Succino-2-amino-2'-deoxyadenylate => dZMP. N6-Succino-2-amino-2'-deoxyadenylate <=> dZMP + Fumarate (R12851, EC 4.3.2.2). Catalysed by adenylosuccinate lyase: A9798_06670.
dZMP => dZDP. dZMP + ATP <=> dZDP + ADP (R12852, EC 2.7.4.8). Catalysed by guanylate kinase: A9798_00160.
dZDP => dZTP. dZDP + ATP <=> dZTP + ADP (R12853, EC 2.7.4.6). Catalysed by nucleoside-diphosphate kinase: A9798_03210.
Deoxyguanosine <=> Guanine. Deoxyguanosine + Orthophosphate <=> Guanine + 2-Deoxy-D-ribose 1-phosphate (R01969, EC 2.4.2.1). Catalysed by purine-nucleoside phosphorylase: A9798_14055.
dGTP => Deoxyguanosine. dGTP + H2O <=> Deoxyguanosine + Triphosphate (R01856, EC 3.1.5.1). Catalysed by dGTPase: A9798_03400.
GTP => GMP. GTP + H2O <=> GMP + Diphosphate (R00426, EC 3.6.1.9). Catalysed by nucleoside triphosphate diphosphatase: A9798_03630.
GTP => Guanosine 3'-diphosphate 5'-triphosphate. ATP + GTP <=> AMP + Guanosine 3'-diphosphate 5'-triphosphate (R00429, EC 2.7.6.5). Catalysed by GTP pyrophosphokinase: A9798_03625; GTP diphosphokinase / guanosine-3',5'-bis(diphosphate) 3'-diphosphatase: A9798_00150.
Guanosine 3'-diphosphate 5'-triphosphate <=> Guanosine 3',5'-bis(diphosphate). Guanosine 3'-diphosphate 5'-triphosphate + H2O <=> Guanosine 3',5'-bis(diphosphate) + Orthophosphate (R03409, EC 3.6.1.11, 3.6.1.40). Catalysed by exopolyphosphatase / guanosine-5'-triphosphate,3'-diphosphate pyrophosphatase: A9798_11325, A9798_16345.
Guanosine 3',5'-bis(diphosphate) <=> GDP. Guanosine 3',5'-bis(diphosphate) + H2O <=> GDP + Diphosphate (R00336, EC 3.1.7.2). Catalysed by GTP diphosphokinase / guanosine-3',5'-bis(diphosphate) 3'-diphosphatase: A9798_00150.
GTP => 3',5'-Cyclic GMP. GTP <=> 3',5'-Cyclic GMP + Diphosphate (R00434, EC 4.6.1.1). Catalysed by adenylate cyclase, class 1: A9798_16225.
3',5'-Cyclic GMP => GMP. 3',5'-Cyclic GMP + H2O <=> GMP (R01234, EC 3.1.4.17). Catalysed by 3',5'-cyclic-nucleotide phosphodiesterase: A9798_04330.
GTP => dGTP. GTP + Formate <=> dGTP + CO2 + H2O (R11633, EC 1.1.98.6). Catalysed by ribonucleoside-triphosphate reductase (formate): A9798_14565.
ITP => IDP. ITP + H2O <=> IDP + Orthophosphate (R00719, EC 3.6.1.73). Catalysed by inosine/xanthosine triphosphatase: A9798_13765.
IDP <=> ITP. ATP + IDP <=> ADP + ITP (R00722, EC 2.7.4.6). Catalysed by nucleoside-diphosphate kinase: A9798_03210.
ITP => IMP. ITP + H2O <=> IMP + Diphosphate (R00720, EC 3.6.1.66). Catalysed by XTP/dITP diphosphohydrolase: A9798_15265; nucleoside triphosphate diphosphatase: A9798_03630.
ADP-ribose => D-Ribose 5-phosphate. ADP-ribose + H2O <=> AMP + D-Ribose 5-phosphate (R01054, EC 3.6.1.13, 3.6.1.-). Catalysed by ADP-ribose diphosphatase: A9798_15810; ADP compounds hydrolase: A9798_01060.
alpha-D-Ribose 1-phosphate <=> D-Ribose 5-phosphate (R01057, EC 5.4.2.2, 5.4.2.7). Catalysed by phosphoglucomutase: A9798_04270; phosphopentomutase: A9798_14060.
XTP => Xanthosine 5'-phosphate. XTP + H2O <=> Xanthosine 5'-phosphate + Diphosphate (R02720, EC 3.6.1.66). Catalysed by XTP/dITP diphosphohydrolase: A9798_15265.
dIDP <=> dITP. ATP + dIDP <=> ADP + dITP (R03530, EC 2.7.4.6). Catalysed by nucleoside-diphosphate kinase: A9798_03210.
dITP => 2'-Deoxyinosine 5'-phosphate. dITP + H2O <=> 2'-Deoxyinosine 5'-phosphate + Diphosphate (R03531, EC 3.6.1.66). Catalysed by XTP/dITP diphosphohydrolase: A9798_15265.
3'-AMP => Adenosine. 3'-AMP + H2O <=> Adenosine + Orthophosphate (R01562, EC 3.1.3.6). Catalysed by 5'/3'-nucleotidase: A9798_02820.
Guanosine 3'-phosphate => Guanosine. Guanosine 3'-phosphate + H2O <=> Guanosine + Orthophosphate (R02148, EC 3.1.3.6). Catalysed by 5'/3'-nucleotidase: A9798_02820.

## Modules complete in this genome
De novo purine biosynthesis, PRPP + glutamine => IMP (M00048)
Adenine ribonucleotide biosynthesis, IMP => ADP,ATP (M00049)
Guanine ribonucleotide biosynthesis, IMP => GDP,GTP (M00050)
Deoxyribonucleotide biosynthesis, ADP/GDP/CDP/UDP => dATP/dGTP/dCTP/dUTP (M00053)
PRPP biosynthesis, ribose-5P => PRPP (M00005)
